Galactose metabolism in Lodderomyces orthopsilosis Co 90-125

Class: Carbohydrate metabolism. Proteins placed by automatic annotation (unreviewed entries).

Member: galactokinase (EC 2.7.1.6). Genes: CORT_0B07370 (H8X1N8)
  alpha-D-galactose + ATP = alpha-D-galactose 1-phosphate + ADP + H(+) [RHEA:13553]
Member: UDP-glucose--hexose-1-phosphate uridylyltransferase (EC 2.7.7.12). Genes: CORT_0B07410 (H8X1P2)
  alpha-D-galactose 1-phosphate + UDP-alpha-D-glucose = alpha-D-glucose 1-phosphate + UDP-alpha-D-galactose [RHEA:13989]
